7,8-dihydroneopterin triphosphate biosynthesis in Lophiotrema nucula

Class: Cofactor biosynthesis. Proteins placed by automatic annotation (unreviewed entries).

Other members. Genes: BDV96DRAFT_607243 (A0A6A5YHW5), BDV96DRAFT_578065 (A0A6A5Z3D1)
